Organism: Brassica napus
Source: PlantRegMap
Method: promoter motif matches that lie in conserved elements or pass the FunTFBS conservation filter

Targets with a functional binding site (FunTFBS) (213):
BnaA01g01750D, BnaA01g01820D, BnaA01g02640D, BnaA01g04790D, BnaA01g13050D, BnaA01g14180D, BnaA01g17420D, BnaA01g18160D, BnaA01g20070D, BnaA01g23150D, BnaA02g01640D, BnaA02g06330D, BnaA02g09940D, BnaA02g18630D, BnaA02g25860D, BnaA02g36730D, BnaA03g01120D, BnaA03g02850D, BnaA03g03140D, BnaA03g07830D, BnaA03g08350D, BnaA03g08660D, BnaA03g12970D, BnaA03g18660D, BnaA03g23250D,
BnaA03g38580D, BnaA03g41490D, BnaA03g45290D, BnaA03g45970D, BnaA04g03710D, BnaA04g18180D, BnaA04g20060D, BnaA04g26350D, BnaA04g28840D, BnaA05g06940D, BnaA05g08830D, BnaA05g16010D, BnaA05g16150D, BnaA05g27850D, BnaA05g28800D, BnaA06g00860D, BnaA06g07710D, BnaA06g08460D, BnaA06g14200D, BnaA06g20440D, BnaA06g21290D, BnaA06g36440D, BnaA06g39830D, BnaA07g14860D, BnaA07g18490D,
BnaA07g24310D, BnaA07g28250D, BnaA07g37650D, BnaA08g07960D, BnaA08g14580D, BnaA08g14910D, BnaA08g31470D, BnaA09g00790D, BnaA09g08040D, BnaA09g13980D, BnaA09g18910D, BnaA09g19400D, BnaA09g22370D, BNAA09G24540D, BnaA09g47370D, BnaA09g48390D, BnaA10g01330D, BnaA10g02580D, BnaA10g07980D, BnaA10g08740D, BNAA10G23470D, BnaA10g25750D, BnaA10g26640D, BnaA10g27070D, BnaAnng02090D,
BNAANNG03470D, BnaAnng09040D, BnaAnng09650D, BnaAnng38860D, BnaC01g00710D, BnaC01g03880D, BnaC01g06340D, BnaC01g06560D, BnaC01g12990D, BnaC01g13240D, BnaC01g15000D, BnaC01g16680D, BnaC01g19750D, BnaC01g22750D, BnaC01g22760D, BnaC01g24860D, BnaC01g25210D, BnaC01g33330D, BnaC01g34930D, BnaC01g36590D, BnaC01g37430D, BnaC01g38960D, BnaC01g38970D, BnaC01g39850D, BnaC02g00060D,
BnaC02g01890D, BnaC02g03400D, BnaC02g04160D, BnaC02g08130D, BnaC02g09690D, BnaC02g09700D, BNAC02G20890D, BnaC02g35590D, BnaC02g39910D, BnaC02g39930D, BnaC02g40080D, BnaC02g41490D, BnaC03g03460D, BnaC03g03730D, BnaC03g09860D, BnaC03g10970D, BnaC03g15690D, BnaC03g21420D, BnaC03g22000D, BnaC03g27480D, BnaC03g31390D, BnaC03g33940D, BnaC03g35690D, BNAC03G39190D, BnaC03g39200D,
BnaC03g40760D, BnaC03g48480D, BnaC03g50600D, BnaC03g50610D, BnaC03g53400D, BnaC03g56300D, BnaC03g62560D, BnaC03g66050D, BnaC03g69240D, BnaC03g70590D, BnaC03g73180D, BnaC04g07570D, BnaC04g10240D, BnaC04g18530D, BnaC04g25470D, BnaC04g29900D, BnaC04g30950D, BnaC04g31000D, BnaC04g31150D, BnaC04g31270D, BNAC04G39480D, BnaC04g40450D, BnaC04g42250D, BnaC04g53600D, BnaC04g53800D,
BnaC05g01400D, BnaC05g02550D, BnaC05g06350D, BnaC05g08410D, BnaC05g08780D, BnaC05g09840D, BnaC05g17920D, BnaC05g20370D, BnaC05g20580D, BnaC05g22330D, BnaC05g36510D, BnaC05g43970D, BnaC05g44060D, BnaC05g49790D, BnaC05g50620D, BnaC06g06410D, BnaC06g10480D, BnaC06g16490D, BnaC06g25390D, BnaC06g32660D, BnaC06g36340D, BnaC07g02180D, BnaC07g04590D, BnaC07g09880D, BnaC07g17480D,
BnaC07g24530D, BnaC07g29530D, BnaC07g33180D, BnaC07g33610D, BnaC07g38210D, BnaC07g41210D, BnaC08g04320D, BnaC08g13400D, BnaC08g15470D, BnaC08g16280D, BnaC08g22580D, BnaC08g27660D, BnaC08g28800D, BNAC08G41550D, BnaC08g42640D, BnaC08g49070D, BnaC09g07520D, BnaC09g26020D, BnaC09g27930D, BnaC09g28580D, BnaC09g29790D, BnaC09g32270D, BnaC09g37470D, BnaC09g42220D, BnaC09g48160D,
BnaCnng01270D, BnaCnng03460D, BnaCnng11900D, BnaCnng16060D, BnaCnng19250D, BnaCnng22470D, BnaCnng35000D, BnaCnng43880D, BNACNNG50560D, BnaCnng51680D, BnaCnng66310D, BnaCnng67080D, BnaUnng03230D

Regulon: BnaC05g05680D targets
